Phospholipid metabolism in Paenibacillus contaminans

Class: Lipid metabolism. Proteins placed by automatic annotation (unreviewed entries).

Member: acyl phosphate:glycerol-3-phosphate acyltransferase (EC 2.3.1.275). Genes: plsY (DQG23_24880, A0A329MF40)
  an acyl phosphate + sn-glycerol 3-phosphate = a 1-acyl-sn-glycero-3-phosphate + phosphate [RHEA:34075]
Member: phosphate acyltransferase (EC 2.3.1.274). Genes: plsX (DQG23_18905, A0A329MK85)
  a fatty acyl-[ACP] + phosphate = an acyl phosphate + holo-[ACP] [RHEA:42292]
